Putrescine degradation in Ursus americanus

Class: Amine and polyamine degradation. Proteins placed by automatic annotation (unreviewed entries).

Sub-pathway: N-acetylputrescine from putrescine
Step 1 of 1: diamine N-acetyltransferase (EC 2.3.1.57). Genes: SAT1 (A0A452S5P9)
  an alkane-alpha,omega-diamine + acetyl-CoA = an N-acetylalkane-alpha,omega-diamine + CoA + H(+) [RHEA:11116]
  spermidine + acetyl-CoA = N(1)-acetylspermidine + CoA + H(+) [RHEA:28150]
  spermine + acetyl-CoA = N(1)-acetylspermine + CoA + H(+) [RHEA:33099]
